EMBL GEMs Bradyrhizobium lablabi CCBAU 23086: Other Amino Acid Metabolism
Organism: Bradyrhizobium lablabi CCBAU 23086
3 reactions and 5 genes.
The model file names no subsystems; reactions are grouped by the subsystem or pathway that their identifiers have in BiGG, VMH, KEGG or MetaCyc, so a group may be only a fragment of its pathway.

reaction | equation | compartment | EC | gene rule | PMID
Amidase | H2O + Acetamide -> Acetate + Ammonium | cytosol | 3.5.1.4 | WP_057859357.1 or WP_057863388.1 | -
Choline dehydrogenase | Choline + NAD+ -> Betaine aldehyde + H+ + NADH | cytosol | 1.1.1.1 | WP_057860408.1 or WP_057863046.1 | -
D amino acid oxidase | D-Alanine + H2O + O2 -> Hydrogen peroxide + Ammonium + Pyruvate | cytosol | 1.4.3.3 | WP_057859952.1 | -